UDP-N-acetyl-alpha-D-glucosamine biosynthesis in Novosphingobium marinum

Class: Nucleotide-sugar biosynthesis. Proteins placed by automatic annotation (unreviewed entries).

Sub-pathway: UDP-N-acetyl-alpha-D-glucosamine from N-acetyl-alpha-D-glucosamine 1-phosphate
Step 1 of 1: UDP-N-acetylglucosamine diphosphorylase (EC 2.7.7.23); glucosamine-1-phosphate N-acetyltransferase (EC 2.3.1.157). Genes: glmU (FHS75_002883, A0A7Z0BUR4)
  N-acetyl-alpha-D-glucosamine 1-phosphate + UTP + H(+) = UDP-N-acetyl-alpha-D-glucosamine + diphosphate [RHEA:13509]
  alpha-D-glucosamine 1-phosphate + acetyl-CoA = N-acetyl-alpha-D-glucosamine 1-phosphate + CoA + H(+) [RHEA:13725]
